Pathway: Tyrosine metabolism - Carboxydocella thermautotrophica
KEGG pathway cthm00350
Organism: Carboxydocella thermautotrophica (Prokaryotes > Bacteria > Clostridia > Carboxydocella)
The steps and any description are KEGG's general ones. This genome's genes are matched to them by orthology.
Only part of this genome's gene assignments is listed here.
Class: Metabolism > Amino acid metabolism

## Reactions
- L-Tyrosine <=> 3-(4-Hydroxyphenyl)pyruvate. L-Tyrosine + 2-Oxoglutarate <=> 3-(4-Hydroxyphenyl)pyruvate + L-Glutamate (R00734, EC 2.6.1.1, 2.6.1.9). Catalysed by aspartate aminotransferase: CFE_2127; histidinol-phosphate aminotransferase: CFE_1207.
- 3,4-Dihydroxyphenylethyleneglycol <=> 3,4-Dihydroxymandelaldehyde. 3,4-Dihydroxyphenylethyleneglycol + NAD+ <=> 3,4-Dihydroxymandelaldehyde + NADH + H+ (R04880, EC 1.1.1.1). Catalysed by alcohol dehydrogenase: CFE_2340.
